Oxidative phosphorylation in Gulosibacter chungangensis

Class: Energy metabolism. Proteins placed by automatic annotation (unreviewed entries).

Member: cytochrome-c oxidase (EC 7.1.1.9). Genes: ctaD (F8O05_04185, A0A7J5BCR6)
  4 Fe(II)-[cytochrome c] + O2 + 8 H(+)(in) = 4 Fe(III)-[cytochrome c] + 2 H2O + 4 H(+)(out) [RHEA:11436]
